Path2Models BMID000000141467: Terpenoid backbone biosynthesis
Organism: Takifugu rubripes
16 reactions and 19 genes.
The model assigns no subsystems; reactions are grouped by the KEGG pathway of their KEGG reaction, so a group may be only a fragment of its pathway. Arrows are two-way because the pipeline did not curate directions.

1. acetyl-CoA:acetoacetyl-CoA C-acetyltransferase (thioester-hydrolysing, carboxymethyl-forming), EC 2.3.3.10, 4.1.3.5
   H(+) + CoA + (3S)-3-hydroxy-3-methylglutaryl-CoA(5-) <-> acetoacetyl-CoA(4-) + H2O + acetyl-CoA(4-)  (intracellular)
   Genes: hmgcs1
   KEGG R01978

2. Acetyl-CoA:acetyl-CoA C-acetyltransferase, EC 2.3.1.16, 2.3.1.9
   CoA + acetoacetyl-CoA(4-) <-> 2 acetyl-CoA(4-)  (intracellular)
   Genes: acat2 or acat1
   KEGG R00238

3. (R)-Mevalonate:NADP+ oxidoreductase (CoA acylating), EC 1.1.1.34
   2 H(+) + (3S)-3-hydroxy-3-methylglutaryl-CoA(5-) + 2 NADPH <-> CoA + (R)-mevalonate + 2 NADP(+)  (intracellular)
   Genes: LOC101066905
   KEGG R02082

4. ATP:(R)-mevalonate 5-phosphotransferase, EC 2.7.1.36
   H(+) + (R)-5-phosphonatomevalonate(3-) + ADP <-> ATP + (R)-mevalonate  (intracellular)
   Genes: mvk
   KEGG R02245

5. Isopentenyl-diphosphate delta3-delta2-isomerase, EC 5.3.3.2
   Dimethylallyl diphosphate <-> Isopentenyl diphosphate  (intracellular)
   Genes: idi1
   KEGG R01123

6. ATP:(R)-5-diphosphomevalonate carboxy-lyase (adding ATP; isopentenyl-diphosphate-forming), EC 4.1.1.33
   H(+) + CO(2) + ADP + Isopentenyl diphosphate + phosphate <-> ATP + (R)-Mevalonate-5-diphosphate  (intracellular)
   Genes: mvda
   KEGG R01121

7. ATP:(R)-5-phosphomevalonate phosphotransferase, EC 2.7.4.2
   (R)-Mevalonate-5-diphosphate + ADP <-> H(+) + ATP + (R)-5-phosphonatomevalonate(3-)  (intracellular)
   Genes: pmvk or pmvk
   KEGG R03245

8. GPPSYN-RXN, EC 2.5.1.1, 2.5.1.10, 2.5.1.29
   Dimethylallyl diphosphate + Isopentenyl diphosphate <-> Geranyl diphosphate + diphosphate(3-)  (intracellular)
   Genes: fdps or LOC101070870
   KEGG R01658

9. Geranyl-diphosphate:isopentenyl-diphosphate geranyltrans-transferase, EC 2.5.1.1, 2.5.1.10, 2.5.1.29
   Geranyl diphosphate + Isopentenyl diphosphate <-> diphosphate(3-) + Farnesyl diphosphate  (intracellular)
   Genes: fdps or LOC101070870
   KEGG R02003

10. trans,trans-Farnesyl-diphosphate:isopentenyl-diphosphate farnesyltranstransferase, EC 2.5.1.29
   Farnesyl diphosphate + Isopentenyl diphosphate <-> diphosphate(3-) + Geranylgeranyl diphosphate  (intracellular)
   Genes: LOC101070870
   KEGG R02061

11. (2E,6E)-farnesyl-diphosphate:isopentenyl-diphosphate cistransferase (adding 10-55 isopentenyl units), EC 2.5.1.87
   Farnesyl diphosphate + Isopentenyl diphosphate <-> diphosphate(3-) + Dehydrodolichol diphosphate  (intracellular)
   Genes: dhdds
   KEGG R05556

12. (2E,6E)-farnesyl-diphosphate:isopentenyl-diphosphate farnesyltranstransferase (adding 7 isopentenyl units), EC 2.5.1.91
   H(+) + Farnesyl diphosphate + 7 Isopentenyl diphosphate <-> 7 diphosphate(3-) + all-trans-decaprenyl diphosphate  (intracellular)
   Genes: pdss2 or pdss1
   KEGG R09249

13. farnesyl-diphosphate:protein-cysteine farnesyltransferase, EC 2.5.1.58
   Farnesyl diphosphate + Protein-cysteine <-> diphosphate(3-) + S-Farnesyl protein  (intracellular)
   Genes: fnta or fntb
   KEGG R09844

14. CAAX protease, EC 3.4.22.-, 3.4.24.84
   H2O + S-Farnesyl protein <-> a peptide + Protein C-terminal S-farnesyl-L-cysteine  (intracellular)
   Genes: LOC101079461 or zmpste24
   KEGG R09845

15. S-Adenosyl-L-methionine:protein-C-terminal-S-farnesyl-L-cysteine O-methyltransferase, EC 2.1.1.100
   S-adenosyl-L-homocysteine + Protein C-terminal S-farnesyl-L-cysteine methyl ester <-> S-adenosyl-L-methionine + Protein C-terminal S-farnesyl-L-cysteine  (intracellular)
   Genes: icmt
   KEGG R04496

16. S-(2E,6E)-farnesyl-L-cysteine oxidase, EC 1.8.3.5, 1.8.3.6
   H2O + dioxygen + S-(2E,6E)-farnesyl-L-cysteine <-> (2E,6E)-farnesal + hydrogen peroxide + L-cysteine zwitterion  (intracellular)
   Genes: pcyox1
   KEGG R09562

Genes: acat2, acat1, hmgcs1, mvk, LOC101066905, idi1, mvda, pmvk, fdps, LOC101070870, dhdds, pdss2, pdss1, fnta, fntb, LOC101079461, zmpste24, icmt, pcyox1